MapMan bin: Protein homeostasis > autophagy > phagophore expansion > ATG12-ATG5-ATG16 conjugation system > ATG12-conjugation E2 protein (ATG10)
Species: Glycine max
Database: MapMan bin assignment (MapMan store resource 533)
Identifier: 19.3.3.3.4
Parent bin: Protein homeostasis > autophagy > phagophore expansion > ATG12-ATG5-ATG16 conjugation system

Genes assigned to this bin (2):
- LOC100808589 (ubiquitin-like-conjugating enzyme ATG10)
- LOC100786914 (ubiquitin-like-conjugating enzyme ATG10)
